Regulon: Potri.016G001100 targets
Species: Populus trichocarpa
Database: PlantRegMap
Method: promoter motif matches that lie in conserved elements or pass the FunTFBS conservation filter

Targets with a functional binding site (FunTFBS) (9):
Potri.001G140200, Potri.002G182100, Potri.009G098700, Potri.009G104900, Potri.010G116600, Potri.010G184500, Potri.011G116200, Potri.017G151400, Potri.019G018100

Targets with a motif in a conserved element (27):
Potri.001G043100, Potri.001G133400, Potri.001G460800, Potri.003G094000, Potri.003G100100, Potri.004G133000, Potri.006G010400, Potri.006G040300, Potri.006G069500, Potri.006G246100, Potri.007G023200, Potri.007G041500, Potri.007G136100, Potri.007G136300, Potri.008G056300, Potri.008G165600, Potri.009G053500, Potri.010G244100, Potri.010G245700, Potri.011G044500, Potri.011G101900, Potri.013G046100, Potri.015G070800, Potri.018G077000, Potri.018G131500,
Potri.T090700, Potri.T093600
